MapMan bin: Protein translocation > endoplasmic reticulum > co-translational insertion system > Sec61 subcomplex > subunit gamma
Species: Zoysia japonica ssp. nagirizaki
Database: MapMan bin assignment (PLAZA 5.0)
Identifier: 23.3.1.3.3
Parent bin: Protein translocation > endoplasmic reticulum > co-translational insertion system > Sec61 subcomplex

Genes assigned to this bin (3):
- Zjn_sc00069.1.g00120.1.sm.mkhc
- Zjn_sc00045.1.g02760.1.am.mkhc
- Zjn_sc00086.1.g03010.1.am.mkhc
